Organism: Oropetium thomaeum
Source: MapMan bin assignment (PLAZA 5.0)

Genes assigned to this bin (4):
Ot_Chr10_gn30063, Ot_Chr5_g05106, Ot_Chr7_g23092, Ot_Un66_gn41075

MapMan bin: Secondary metabolism > terpenoids > methylerythritol phosphate (MEP) pathway > 1-deoxy-D-xylulose 5-phosphate synthase (DXS)
Identifier: 9.1.2.2
Parent bin: Secondary metabolism > terpenoids > methylerythritol phosphate (MEP) pathway
